One subsystem of EMBL GEMs Yaniella halotolerans DSM 15476, a genome-scale metabolic model of Yaniella halotolerans DSM 15476: 3 reactions and 3 genes.
The model file names no subsystems; reactions are grouped by the subsystem or pathway that their identifiers have in BiGG, VMH, KEGG or MetaCyc, so a group may be only a fragment of its pathway.

reaction | equation | compartment | EC | gene rule | PMID
FMN reductase  NADPH dependent | FMN + H+ + NADPH -> NADP+ + Flavin mononucleotide reduced | cytosol | - | - | -
Menaquinol oxidase  71 protons | 2 H+ [cytosol] + 0.5 O2 [cytosol] + Menaquinol 7 [cytosol] -> H2O [cytosol] + 2 H+ [extracellular space] + Menaquinone 7 [cytosol] | several | - | WP_022870672.1 and WP_022870673.1 | -
NADH dehydrogenase  Menaquinone 7  no proton | H+ + NADH + Menaquinone 7 -> NAD+ + Menaquinol 7 | cytosol | - | WP_022869345.1 | -

Subsystem: Membrane bioenergetics